Organism: Davidia involucrata
Source: MapMan bin assignment (PLAZA 5.0)

Genes assigned to this bin (1):
- Dinv41849

MapMan bin: Multi-process regulation > G-protein-dependent signalling > G-protein coupled receptor (GPCR)
Identifier: 27.9.1
Parent bin: Multi-process regulation > G-protein-dependent signalling
